A KEGG organism pathway
Organism: Actinobacillus porcitonsillarum (Prokaryotes > Bacteria > other Gammaproteobacteria > Actinobacillus)
The steps and any description are KEGG's general ones. This genome's genes are matched to them by orthology.

Reaction sequence 1:
1. L-Glutamate => N-Acetyl-L-glutamate. Acetyl-CoA + L-Glutamate <=> CoA + N-Acetyl-L-glutamate (R00259, EC 2.3.1.1). Catalysed by amino-acid N-acetyltransferase: DDU33_08520.
2. N-Acetyl-L-glutamate => N-Acetyl-L-glutamate 5-phosphate. ATP + N-Acetyl-L-glutamate <=> ADP + N-Acetyl-L-glutamate 5-phosphate (R02649, EC 2.7.2.8). Catalysed by acetylglutamate kinase: argB (DDU33_05955).
3. N-Acetyl-L-glutamate 5-phosphate => N-Acetyl-L-glutamate 5-semialdehyde. N-Acetyl-L-glutamate 5-semialdehyde + Orthophosphate + NADP+ <=> N-Acetyl-L-glutamate 5-phosphate + NADPH + H+ (R03443, EC 1.2.1.38). Catalysed by N-acetyl-gamma-glutamyl-phosphate reductase: argC (DDU33_05950).
4. N-Acetyl-L-glutamate 5-semialdehyde => N-Acetylornithine. N-Acetylornithine + 2-Oxoglutarate <=> N-Acetyl-L-glutamate 5-semialdehyde + L-Glutamate (R02283, EC 2.6.1.11). Catalysed by acetylornithine/N-succinyldiaminopimelate aminotransferase: DDU33_05960.
5. N-Acetylornithine => L-Ornithine. N-Acetylornithine + H2O <=> Acetate + L-Ornithine (R00669, EC 3.5.1.16). Catalysed by acetylornithine deacetylase: DDU33_06085.

Reaction sequence 2:
1. Carbamoyl phosphate + L-Ornithine => L-Citrulline. Carbamoyl phosphate + L-Ornithine <=> Orthophosphate + L-Citrulline (R01398, EC 2.1.3.3). Catalysed by ornithine carbamoyltransferase: DDU33_04570.
2. L-Citrulline + L-Aspartate => N-(L-Arginino)succinate. ATP + L-Citrulline + L-Aspartate <=> AMP + Diphosphate + N-(L-Arginino)succinate (R01954, EC 6.3.4.5). Catalysed by argininosuccinate synthase: DDU33_10130.
3. N-(L-Arginino)succinate => L-Arginine + Fumarate. N-(L-Arginino)succinate <=> Fumarate + L-Arginine (R01086, EC 4.3.2.1). Catalysed by argininosuccinate lyase: DDU33_05095.

Further reactions:
* N-Acetyl-L-citrulline => L-Citrulline. N-Acetyl-L-citrulline + H2O <=> Acetate + L-Citrulline (R09107, EC 3.5.1.16). Catalysed by acetylornithine deacetylase: DDU33_06085.
* Ammonia => L-Glutamine. ATP + L-Glutamate + Ammonia <=> ADP + Orthophosphate + L-Glutamine (R00253, EC 6.3.1.2). Catalysed by glutamine synthetase: glnA (DDU33_03990).
* Ammonia <=> Carbamoyl phosphate. ATP + Ammonia + HCO3- <=> ADP + Carbamoyl phosphate + H2O (R00150, EC 2.7.2.2). Catalysed by carbamate kinase: arcC (DDU33_04565).
* L-Glutamate <=> Ammonia. L-Glutamate + NADP+ + H2O <=> 2-Oxoglutarate + Ammonia + NADPH + H+ (R00248, EC 1.4.1.4). Catalysed by glutamate dehydrogenase (NADP+): DDU33_07070.
* Urea => Ammonia + HCO3-. Urea + 2 H2O <=> HCO3- + 2 Ammonia (R13420, EC 3.5.1.5). Catalysed by urease subunit alpha: ureC (DDU33_02685); urease subunit beta: ureB (DDU33_02690); urease subunit gamma: ureA (DDU33_02695).
* 2-Oxoglutarate => L-Glutamate. L-Alanine + 2-Oxoglutarate <=> Pyruvate + L-Glutamate (R00258, EC 2.6.1.2). Catalysed by alanine-synthesizing transaminase: DDU33_05835.
* 2-Oxoglutarate => L-Glutamate. L-Aspartate + 2-Oxoglutarate <=> Oxaloacetate + L-Glutamate (R00355, EC 2.6.1.1). Catalysed by aspartate aminotransferase: DDU33_08385.

The pathway described above: Arginine biosynthesis - Actinobacillus porcitonsillarum
KEGG pathway apor00220
Class: Metabolism > Amino acid metabolism

Modules complete in this genome:
* Ornithine biosynthesis, glutamate => ornithine (M00028)
* Arginine biosynthesis, ornithine => arginine (M00844)
